Upstream protein: Itln1
Organism: Rattus norvegicus (translated from human by orthology)
Modification: phosphorylation
Evidence: text mining, prediction, high-throughput screens or automatic expansion of pathway diagrams; not curated as such by hand; the effect may be indirect

Proteins and sites reported downstream:
Nos3: Ser1176 [REACH, Sparser; PMID 20170632, 21514279, 25766303]